L-tryptophan biosynthesis in Mesobacillus selenatarsenatis SF-1

Class: Amino-acid biosynthesis. Proteins placed by automatic annotation (unreviewed entries).

Sub-pathway: L-tryptophan from chorismate
Step 1 of 5: anthranilate synthase (EC 4.1.3.27). Genes: trpE (SAMD00020551_4054, A0A0A8X7J8)
  chorismate + L-glutamine = anthranilate + pyruvate + L-glutamate + H(+) [RHEA:21732]
Step 2 of 5: anthranilate phosphoribosyltransferase (EC 2.4.2.18). Genes: trpD (SAMD00020551_4056, A0A0A8X7G3)
  N-(5-phospho-beta-D-ribosyl)anthranilate + diphosphate = 5-phospho-alpha-D-ribose 1-diphosphate + anthranilate [RHEA:11768]
Step 3 of 5: phosphoribosylanthranilate isomerase (EC 5.3.1.24). Genes: trpF (SAMD00020551_4058, A0A0A8XA71)
  N-(5-phospho-beta-D-ribosyl)anthranilate = 1-(2-carboxyphenylamino)-1-deoxy-D-ribulose 5-phosphate [RHEA:21540]
Step 4 of 5: indole-3-glycerol-phosphate synthase (EC 4.1.1.48). Genes: trpC (SAMD00020551_4057, A0A0A8XCN9)
  1-(2-carboxyphenylamino)-1-deoxy-D-ribulose 5-phosphate + H(+) = (1S,2R)-1-C-(indol-3-yl)glycerol 3-phosphate + CO2 + H2O [RHEA:23476]
Step 5 of 5: tryptophan synthase (EC 4.2.1.20). Genes: trpB (SAMD00020551_4059, A0A0A8X7L7), trpA (SAMD00020551_4060, A0A0A8X9I3)
  (1S,2R)-1-C-(indol-3-yl)glycerol 3-phosphate + L-serine = D-glyceraldehyde 3-phosphate + L-tryptophan + H2O [RHEA:10532]
